Organism: Epichloe festucae Fl1. Proteins placed by automatic annotation (unreviewed entries).

Other members. Genes: C2857_005265 (A0A7S9PVN1), C2857_001685 (A0A7S9PWC9)

Pathway: protein neddylation (protein modification) in Epichloe festucae Fl1.
